AGORA2 Prevotella ruminicola 23: Vitamin B2 metabolism
Organism: Prevotella ruminicola 23
13 reactions and 14 genes.
Reactions are grouped by the subsystem they have in other AGORA2 strains.

1. 3,4-Dihydroxy-2-butanone-4-phosphate synthase, EC 4.1.99.12
   D-ribulose 5-phosphate(2-) → 3,4-dihydroxy-2-butanone 4-phosphate + Formate + H+  (cytoplasm)
   Genes: 264731.4.1859_6.peg

2. riboflavin synthase, EC 2.5.1.9
   4-(1-D-Ribitylamino)-5-aminouracil + 3,4-dihydroxy-2-butanone 4-phosphate → 6,7-Dimethyl-8-(1-D-ribityl)lumazine + 2 H2O + phosphate  (cytoplasm)
   Genes: 264731.4.190_8.peg

3. riboflavin synthase, EC 2.5.1.9
   2 6,7-Dimethyl-8-(1-D-ribityl)lumazine → 4-(1-D-Ribitylamino)-5-aminouracil + Riboflavin  (cytoplasm)
   Genes: 264731.4.1321_10.peg

4. Riboflavin Kinase, EC 2.7.1.26
   ATP + Riboflavin → ADP + FMN + H+  (cytoplasm)
   Genes: 264731.4.2542_19_17.peg

5. FMN Adenylyltransferase, EC 2.7.7.2
   ATP + FMN + H+ → FAD + Diphosphate  (cytoplasm)
   Genes: 264731.4.2542_19_17.peg

6. FAD reductase, EC 1.5.1.36, 1.5.1.37, 1.5.1.45
   FAD + H+ + NADH → FADH2 + NAD+  (cytoplasm)
   Genes: g.559.peg.2849

7. GTP cyclohydrolase II, EC 3.5.4.25
   GTP + 3 H2O → 2,5-Diamino-6-hydroxy-4-(5-phosphoribosylamino)-pyrimidine + Formate + 2 H+ + Diphosphate  (cytoplasm)
   Genes: 264731.4.1859_6.peg

8. diaminohydroxyphosphoribosylaminopyrimidine deaminase, EC 3.5.4.26
   2,5-Diamino-6-hydroxy-4-(5-phosphoribosylamino)-pyrimidine + H2O + H+ → 5-Amino-6-(5-phosphoribosylamino)uracil + Ammonium  (cytoplasm)
   Genes: g.559.peg.1369 and g.559.peg.1369

9. 5-amino-6-(5-phosphoribosylamino)uracil reductase, EC 1.1.1.193
   5-Amino-6-(5-phosphoribosylamino)uracil + H+ + NADPH → 5-Amino-6-(5-phosphoribitylamino)uracil + NADP+  (cytoplasm)
   Genes: 264731.4.2326_2_5.peg

10. GTP cyclohydrolase II (25drapp), EC 3.5.4.25
   GTP + 3 H2O → 2,5-Diamino-6-(ribosylamino)-4-(3H)-pyrimidinone 5-phosphate + Formate + 2 H+ + Diphosphate  (cytoplasm)
   Genes: 264731.4.peg.1859

11. diaminohydroxyphosphoribosylaminopryrimidine deaminase (25drapp), EC 3.5.4.26
   2,5-Diamino-6-(ribosylamino)-4-(3H)-pyrimidinone 5-phosphate + H2O + H+ → 5-Amino-6-(5-phosphoribosylamino)uracil + Ammonium  (cytoplasm)
   Genes: 264731.4.2326_2_5.peg

12. GTP diphosphokinase, EC 2.7.6.5
   ATP + GTP → AMP + Guanosine 3-diphosphate 5-triphosphate + H+  (cytoplasm)
   Genes: g.559.peg.810 or g.559.peg.829

13. 5-Nucleotidase (dTMP), EC 3.1.3.35, 3.1.3.5, 3.1.3.89
   H2O + NMN → phosphate + N-Ribosylnicotinamide  (cytoplasm)
   Genes: g.559.peg.408 or g.559.peg.261 or g.559.peg.377 or g.559.peg.405